# RNA biosynthesis > RNA polymerase II-dependent transcription > transcription elongation > PAF1C transcription initiation and elongation complex > component VIP6/CTR9

Organism: Vanilla planifolia
Source: MapMan bin assignment (PLAZA 5.0)

Genes assigned to this bin (5):
- HPP92_006870
- HPP92_012481
- HPP92_006853
- HPP92_026934
- HPP92_007226

Identifier: 15.3.5.1.4
Parent bin: RNA biosynthesis > RNA polymerase II-dependent transcription > transcription elongation > PAF1C transcription initiation and elongation complex
